L-lysine biosynthesis via DAP pathway in Fimbriimonas ginsengisoli Gsoil 348

Class: Amino-acid biosynthesis. Proteins placed by automatic annotation (unreviewed entries).

Sub-pathway: (S)-tetrahydrodipicolinate from L-aspartate
Step 1 of 4: aspartate kinase (EC 2.7.2.4). Genes: OP10G_3345 (A0A068NT43)
  L-aspartate + ATP = 4-phospho-L-aspartate + ADP [RHEA:23776]
Step 3 of 4: 4-hydroxy-tetrahydrodipicolinate synthase (EC 4.3.3.7). Genes: dapA (OP10G_4720, A0A068NX66)
  L-aspartate 4-semialdehyde + pyruvate = (2S,4S)-4-hydroxy-2,3,4,5-tetrahydrodipicolinate + H2O + H(+) [RHEA:34171]
Step 4 of 4: 4-hydroxy-tetrahydrodipicolinate reductase (EC 1.17.1.8). Genes: dapB (OP10G_0234, A0A068NJI5)
  (S)-2,3,4,5-tetrahydrodipicolinate + NAD(+) + H2O = (2S,4S)-4-hydroxy-2,3,4,5-tetrahydrodipicolinate + NADH + H(+) [RHEA:35323]
  (S)-2,3,4,5-tetrahydrodipicolinate + NADP(+) + H2O = (2S,4S)-4-hydroxy-2,3,4,5-tetrahydrodipicolinate + NADPH + H(+) [RHEA:35331]

Sub-pathway: LL-2,6-diaminopimelate from (S)-tetrahydrodipicolinate (succinylase route)
Step 1 of 3: 2,3,4,5-tetrahydropyridine-2,6-dicarboxylate N-succinyltransferase (EC 2.3.1.117). Genes: dapD (OP10G_3420, A0A068NTA7)
  (S)-2,3,4,5-tetrahydrodipicolinate + succinyl-CoA + H2O = (S)-2-succinylamino-6-oxoheptanedioate + CoA [RHEA:17325]
Step 3 of 3: succinyl-diaminopimelate desuccinylase (EC 3.5.1.18). Genes: OP10G_3419 (A0A068NTU7)
  N-succinyl-(2S,6S)-2,6-diaminopimelate + H2O = (2S,6S)-2,6-diaminopimelate + succinate [RHEA:22608]

Sub-pathway: DL-2,6-diaminopimelate from LL-2,6-diaminopimelate
Step 1 of 1: diaminopimelate epimerase (EC 5.1.1.7). Genes: dapF (OP10G_4558, A0A068NWV5)
  (2S,6S)-2,6-diaminopimelate = meso-2,6-diaminopimelate [RHEA:15393]

Sub-pathway: L-lysine from DL-2,6-diaminopimelate
Step 1 of 1: diaminopimelate decarboxylase (EC 4.1.1.20). Genes: lysA (OP10G_0085, A0A068NIM3)
  meso-2,6-diaminopimelate + H(+) = L-lysine + CO2 [RHEA:15101]
